Organism: Quercus lobata
Source: MapMan bin assignment (PLAZA 5.0)

Genes assigned to this bin (6):
LOC115952992 LOC115975269 LOC115977816 QL04p014510 QL04p014874 QL09p009177

MapMan bin: Protein homeostasis > ubiquitin-proteasome system > ubiquitin-fold protein conjugation > ubiquitin conjugation (ubiquitylation) > ubiquitin-ligase E3 activities > RING-domain E3 ligase activities > E3 ubiquitin ligase (SINA)
Identifier: 19.2.2.1.4.3.5
Parent bin: Protein homeostasis > ubiquitin-proteasome system > ubiquitin-fold protein conjugation > ubiquitin conjugation (ubiquitylation) > ubiquitin-ligase E3 activities > RING-domain E3 ligase activities
